Sphingolipid metabolism - Ostrinia nubilalis (European corn borer)
KEGG pathway onu00600
Organism: Ostrinia nubilalis (European corn borer) (Eukaryotes > Animals > Insects > Lepidoptera)
Genes are placed on KEGG's reference pathway by orthology. The organism may not use every step.
Class: Metabolism > Lipid metabolism

Sphingosine degradation (module M00100, complete in this genome)
1. Sphingosine => Sphingosine 1-phosphate. Sphingosine + ATP <=> Sphingosine 1-phosphate + ADP (R01926, EC 2.7.1.91). Catalysed by sphingosine kinase: 135077683.
2. Sphingosine 1-phosphate => Ethanolamine phosphate. Sphingosine 1-phosphate <=> Ethanolamine phosphate + Hexadecenal (R06516, EC 4.1.2.27). Catalysed by sphinganine-1-phosphate aldolase: Sply (135074005).

Sphingosine biosynthesis (module M00099, partly present)
1. Palmitoyl-CoA => 3-Dehydrosphinganine. Palmitoyl-CoA + L-Serine <=> 3-Dehydrosphinganine + CoA + CO2 (R01281, EC 2.3.1.50). Catalysed by serine palmitoyltransferase: lace (135072360), Spt-I (135077710).
2. 3-Dehydrosphinganine => Sphinganine. Reaction R02978. No gene is listed for this step.
3. Sphinganine => Dihydroceramide. Acyl-CoA + Sphinganine <=> CoA + Dihydroceramide (R06517, EC 2.3.1.291). Catalysed by sphingoid base N-palmitoyltransferase: 135082122, 135082388.
4. Dihydroceramide => N-Acylsphingosine. Dihydroceramide + 2 Ferrocytochrome b5 + Oxygen + 2 H+ <=> N-Acylsphingosine + 2 Ferricytochrome b5 + 2 H2O (R06519, EC 1.14.19.17). Catalysed by sphingolipid 4-desaturase/C4-monooxygenase: ifc (135085737).
5. N-Acylsphingosine => Sphingosine. N-Acylsphingosine + H2O <=> Fatty acid + Sphingosine (R01494, EC 3.5.1.23). Catalysed by alkaline ceramidase: bwa (135073280); neutral ceramidase: 135072707, CDase (135072708).

Further reactions
  N-Acylsphingosine => Glucosylceramide. UDP-glucose + N-Acylsphingosine <=> UDP + Glucosylceramide (R01497, EC 2.4.1.80). Catalysed by ceramide glucosyltransferase: GlcT (135082781).
  Dihydroceramide => Sphinganine. Dihydroceramide + H2O <=> Fatty acid + Sphinganine (R06518, EC 3.5.1.23). Catalysed by neutral ceramidase: 135072707, CDase.
  Sphinganine => Sphinganine 1-phosphate. ATP + Sphinganine <=> ADP + Sphinganine 1-phosphate (R02976, EC 2.7.1.91). Catalysed by sphingosine kinase: 135077683.
  Sphinganine 1-phosphate => Ethanolamine phosphate. Sphinganine 1-phosphate <=> Ethanolamine phosphate + Hexadecanal (R02464, EC 4.1.2.27). Catalysed by sphinganine-1-phosphate aldolase: Sply.
  Sphinganine 1-phosphate => Sphinganine. Sphinganine 1-phosphate + H2O <=> Sphinganine + Orthophosphate (R06520, EC 3.1.3.4). Catalysed by phospholipid phosphatase: 135079822, 135079823, 135079839, 135080085, 135080091, 135080095; sphingosine-1-phosphate phosphatase 1: 135072410.
  Phytoceramide => Phytosphingosine. Phytoceramide + H2O <=> Fatty acid + Phytosphingosine (R06528, EC 3.5.1.23). Catalysed by neutral ceramidase: 135072707, CDase.
  Ceramide 1-phosphate => N-Acylsphingosine. Ceramide 1-phosphate + H2O <=> N-Acylsphingosine + Orthophosphate (R06522, EC 3.1.3.4). Catalysed by phospholipid phosphatase: 135079822, 135079823, 135079839, 135080085, 135080091, 135080095; sphingosine-1-phosphate phosphatase 1: 135072410.
  N-Acylsphingosine => Ceramide phosphoethanolamine. CDP-ethanolamine + N-Acylsphingosine <=> CMP + Ceramide phosphoethanolamine (R01503, EC 2.7.8.48). Catalysed by ceramide phosphoethanolamine synthase: Cpes (135084412).
  Sphingomyelin => N-Acylsphingosine. Sphingomyelin + H2O <=> N-Acylsphingosine + Choline phosphate (R02541, EC 3.1.4.12). Catalysed by sphingomyelin phosphodiesterase: 135071777, 135073944; sphingomyelin phosphodiesterase 2: nSMase (135073098); sphingomyelin phosphodiesterase 4: 135071883.
  N-Acylsphingosine <=> Sphingomyelin. N-Acylsphingosine + Phosphatidylcholine <=> Sphingomyelin + 1,2-Diacyl-sn-glycerol (R08969, EC 2.7.8.27). Catalysed by sphingomyelin synthase / ceramide phosphoethanolamine synthase / phosphatidylethanolamine phospholipase C: 135073032.
  N-Acylsphingosine => Ceramide phosphoethanolamine. Phosphatidylethanolamine + N-Acylsphingosine <=> Ceramide phosphoethanolamine + 1,2-Diacyl-sn-glycerol (R13541, EC 2.7.8.48). Catalysed by sphingomyelin synthase / ceramide phosphoethanolamine synthase / phosphatidylethanolamine phospholipase C: 135073032; ceramide phosphoethanolamine synthase / phosphatidylethanolamine phospholipase C: 135088546.
  Sphingosine => N-Acylsphingosine. Acyl-CoA + Sphingosine <=> CoA + N-Acylsphingosine (R01496, EC 2.3.1.291). Catalysed by sphingoid base N-palmitoyltransferase: 135082122, 135082388.
  Glucosylceramide => N-Acylsphingosine. Glucosylceramide + H2O <=> D-Glucose + N-Acylsphingosine (R01498, EC 3.2.1.45). Catalysed by glucosylceramidase: 135073081, 135082062, 135082480, 135082511, 135082517; non-lysosomal glucosylceramidase: 135072603.
  Gangliotriaosylceramide-II3 sulfate => Lactosylceramide sulfate. Gangliotriaosylceramide-II3 sulfate + H2O <=> Lactosylceramide sulfate + N-Acetyl-D-galactosamine (R12963, EC 3.2.1.52). Catalysed by hexosaminidase: Hexo1 (135072388), GlcNAcase3 (135075679), Hexo2 (135077653).
  Sphingosine 1-phosphate => Sphingosine. Sphingosine 1-phosphate + H2O <=> Sphingosine + Orthophosphate (R06521, EC 3.1.3.4). Catalysed by phospholipid phosphatase: 135079822, 135079823, 135079839, 135080085, 135080091, 135080095; sphingosine-1-phosphate phosphatase 1: 135072410.
  Globoside => alpha-D-Galactosyl-(1->4)-beta-D-galactosyl-(1->4)-beta-D-glucosyl-(1<->1)-ceramide. alpha-D-Galactosyl-(1->4)-beta-D-galactosyl-(1->4)-beta-D-glucosyl-(1<->1)-ceramide + N-Acetyl-D-galactosamine <=> Globoside + H2O (R04184, EC 3.2.1.52). Catalysed by hexosaminidase: Hexo1, GlcNAcase3, Hexo2.
  N-Acetyl-D-galactosaminyl-(N-acetylneuraminyl)-D-galactosyl-D-glucosylceramide => GM3. N-Acetyl-D-galactosaminyl-(N-acetylneuraminyl)-D-galactosyl-D-glucosylceramide + H2O <=> GM3 + N-Acetyl-D-galactosamine (R04586, EC 3.2.1.52). Catalysed by hexosaminidase: Hexo1, GlcNAcase3, Hexo2.
  GA2 => Lactosylceramide. GA2 + H2O <=> Lactosylceramide + N-Acetyl-D-galactosamine (R03492, EC 3.2.1.52). Catalysed by hexosaminidase: Hexo1, GlcNAcase3, Hexo2.
  D-Glucosylsphingosine => Sphingosine. D-Glucosylsphingosine + H2O <=> D-Glucose + Sphingosine (R13178, EC 3.2.1.45). Catalysed by glucosylceramidase: 135073081, 135082062, 135082480, 135082511, 135082517; non-lysosomal glucosylceramidase: 135072603.

Other genes on the map
  Sap-r (135072662): uncharacterized protein LOC135072662 [K12382]

Modules complete in this genome
  Sphingosine degradation (M00100)
